Chloroalkane and chloroalkene degradation in unclassified Christensenellaceae-Catabacteriaceae (metagenomic species pangenome msp_0298)
Subsystem of Gut microbiome atlas model msp_0298, a genome-scale metabolic model of unclassified Christensenellaceae-Catabacteriaceae (metagenomic species pangenome msp_0298). It holds 8 reactions.
The model file names no subsystems; reactions are grouped by the subsystem or pathway that their identifiers have in BiGG, VMH, KEGG or MetaCyc, so a group may be only a fragment of its pathway.

1. 1,2-Dichloroethane halidohydrolase (rxn03596), EC 3.8.1.5
   H2O + Dutch liquid ⇌ H+ + Cl- + 2-Chloroethanol  (cytosol)

2. trans-1,3-Dichloropropene chlorohydrolase (rxn03668), EC 3.8.1.5
   H2O + trans-1,3-Dichloropropene ⇌ H+ + Cl- + trans-3-Chloro-2-propene-1-ol  (cytosol)

3. cis-1,3-Dichloropropene chlorohydrolase (rxn03669), EC 3.8.1.5
   H2O + cis-1,3-Dichloropropene ⇌ H+ + Cl- + cis-3-Chloro-2-propene-1-ol  (cytosol)

4. cis-3-Chloro-2-propene-1-ol:NAD+ oxidoreductase (rxn14089), EC 1.1.1.1
   NAD + cis-3-Chloro-2-propene-1-ol ⇌ NADH + H+ + cis-3-Chloroallyl aldehyde  (cytosol)

5. rxn06890, EC 1.2.1.3
   H2O + cis-3-Chloroallyl aldehyde → 3 H+ + cis-3-Chloroacrylic acid  (cytosol)

6. trans-3-Chloro-2-propene-1-ol:NAD+ oxidoreductase (rxn14054), EC 1.1.1.1
   NAD + trans-3-Chloro-2-propene-1-ol ⇌ NADH + H+ + 3-Chloroallyl aldehyde  (cytosol)

7. rxn03552, EC 1.2.1.3
   H2O + 3-Chloroallyl aldehyde → 3 H+ + trans-3-Chloroacrylic acid  (cytosol)

8. Chloroacetaldehyde:NAD+ oxidoreductase (rxn03598), EC 1.2.1.3
   H2O + NAD + 2-Chloroethanal → NADH + 2 H+ + Chloroacetic acid  (cytosol)